EMBL GEMs Microbulbifer marinus CGMCC 1 10657: Amino acids and related molecules
Organism: Microbulbifer marinus CGMCC 1 10657
5 reactions and 2 genes.
The model file names no subsystems; reactions are grouped by the subsystem or pathway that their identifiers have in BiGG, VMH, KEGG or MetaCyc, so a group may be only a fragment of its pathway.

reaction | equation | compartment | EC | gene rule | PMID
Dihydroxy acid dehydratase  2 3 dihydroxy 3 methylpentanoate | (R)-2,3-Dihydroxy-3-methylpentanoate => H2O + R 2 Oxo 3 methylpentanoate | cytosol | - | - | -
Isoleucine dehydrogenase | H2O + L-Isoleucine + NAD+ <=> H+ + NADH + Ammonium + R 2 Oxo 3 methylpentanoate | cytosol | 1.4.1.20, 1.4.1.9 | WP_091385537.1 | -
O succinylhomoserine lyase  methanethiol | O-Succinyl-L-homoserine + Methanethiol => H+ + L-Methionine + Succinate | cytosol | 4.2.99.9 | - | -
L methionine S oxide reductase  H2O2 | Hydrogen peroxide + L-Methionine => H2O + L Methionine S oxide | cytosol | - | WP_091386524.1 | -
L methionine S oxide reductase  trdrd | Reduced thioredoxin + L Methionine S oxide => H2O + L-Methionine + Oxidized thioredoxin | cytosol | 1.8.4.13, 1.8.4.14 | WP_091386524.1 | -

Genes: WP_091385537.1, WP_091386524.1